Organism: Spirosoma pollinicola. Proteins placed by automatic annotation (unreviewed entries).

Sub-pathway: 4-methyl-5-(2-phosphoethyl)-thiazole from 5-(2-hydroxyethyl)-4-methylthiazole
Step 1 of 1: hydroxyethylthiazole kinase (EC 2.7.1.50). Genes: thiM (CWM47_08785, A0A2K8YW94)
  5-(2-hydroxyethyl)-4-methylthiazole + ATP = 4-methyl-5-(2-phosphooxyethyl)-thiazole + ADP + H(+) [RHEA:24212]

Sub-pathway: thiamine phosphate from 4-amino-2-methyl-5-diphosphomethylpyrimidine and 4-methyl-5-(2-phosphoethyl)-thiazole
Step 1 of 1: thiamine phosphate synthase (EC 2.5.1.3). Genes: thiE (CWM47_08790, A0A2K8YWA7)
  2-(2-carboxy-4-methylthiazol-5-yl)ethyl phosphate + 4-amino-2-methyl-5-(diphosphooxymethyl)pyrimidine + 2 H(+) = thiamine phosphate + CO2 + diphosphate [RHEA:47848]
  2-[(2R,5Z)-2-carboxy-4-methylthiazol-5(2H)-ylidene]ethyl phosphate + 4-amino-2-methyl-5-(diphosphooxymethyl)pyrimidine + 2 H(+) = thiamine phosphate + CO2 + diphosphate [RHEA:47844]
  4-methyl-5-(2-phosphooxyethyl)-thiazole + 4-amino-2-methyl-5-(diphosphooxymethyl)pyrimidine + H(+) = thiamine phosphate + diphosphate [RHEA:22328]

Sub-pathway: thiamine diphosphate from thiamine phosphate
Step 1 of 1: thiamine-phosphate kinase (EC 2.7.4.16). Genes: thiL (CWM47_14855, A0A2K8YZH1)
  thiamine phosphate + ATP = thiamine diphosphate + ADP [RHEA:15913]

Not placed at a step:
Member: aminopyrimidine aminohydrolase (EC 3.5.99.2). Genes: tenA (CWM47_08800, A0A2K8YWI3)
  4-amino-5-aminomethyl-2-methylpyrimidine + H2O = 4-amino-5-hydroxymethyl-2-methylpyrimidine + NH4(+) [RHEA:31799]
  thiamine + H2O = 5-(2-hydroxyethyl)-4-methylthiazole + 4-amino-5-hydroxymethyl-2-methylpyrimidine + H(+) [RHEA:17509]

Pathway: thiamine diphosphate biosynthesis (cofactor biosynthesis) in Spirosoma pollinicola.
